Organism: Candidatus Hamiltonella defensa 5AT (Acyrthosiphon pisum). Proteins placed by automatic annotation (unreviewed entries).

Member: glycerol-3-phosphate dehydrogenase [NAD(P)(+)] (EC 1.1.1.94); glycerol-3-phosphate dehydrogenase (NAD(+)) (EC 1.1.1.8). Genes: gpsA (HDEF_0792, C4K4M6)
  sn-glycerol 3-phosphate + NAD(+) = dihydroxyacetone phosphate + NADH + H(+) [RHEA:11092]
  sn-glycerol 3-phosphate + NADP(+) = dihydroxyacetone phosphate + NADPH + H(+) [RHEA:11096]

Pathway: glycerophospholipid metabolism (membrane lipid metabolism) in Candidatus Hamiltonella defensa 5AT (Acyrthosiphon pisum).
